Organism: Oryza sativa ssp. japonica
Source: MapMan bin assignment (PLAZA 5.0)

Kinase (2):
LOC4344039, LOC4332932

MapMan bin: Cellular respiration > pyruvate oxidation > mitochondrial pyruvate dehydrogenase complex > regulation
Identifier: 2.2.1.4
Parent bin: Cellular respiration > pyruvate oxidation > mitochondrial pyruvate dehydrogenase complex
Child terms with annotated genes: Cellular respiration > pyruvate oxidation > mitochondrial pyruvate dehydrogenase complex > regulation > pyruvate dehydrogenase kinase (2)
